D-ribose degradation in Pseudooceanicola spongiae

Class: Carbohydrate metabolism. Proteins placed by automatic annotation (unreviewed entries).

Sub-pathway: D-ribose 5-phosphate from beta-D-ribopyranose
Step 2 of 2: ribokinase (EC 2.7.1.15). Genes: rbsK (F3W81_15180, A0A7L9WQ56)
  D-ribose + ATP = D-ribose 5-phosphate + ADP + H(+) [RHEA:13697]
